One subsystem of mmsyn_V5_bmb_sw_exnh3_15 (BeeAnka/EFMlrs), a genome-scale metabolic model of synthetic bacterium JCVI-Syn3A: 5 reactions and 3 genes.
The model file names no subsystems; reactions are grouped by the subsystem or pathway that their identifiers have in BiGG, VMH, KEGG or MetaCyc, so a group may be only a fragment of its pathway.

- D-Erythrose 4-phosphate + D-Fructose 6-phosphate -> Glyceraldehyde 3-phosphate + Sedoheptulose 7-phosphate in the cytosol. Transaldolase (EC 2.2.1.2), no gene assigned.
- Glyceraldehyde 3-phosphate + Sedoheptulose 7-phosphate -> D-ribose 5-phosphate + D-Xylulose 5-phosphate in the cytosol. Transketolase (EC 2.2.1.1), encoded by MMSYN1_0316.
- D-Xylulose 5-phosphate -> D-Ribulose 5-phosphate in the cytosol. Ribulose 5-phosphate 3-epimerase (EC 5.1.3.1), encoded by MMSYN1_0262.
- D-Ribulose 5-phosphate -> D-ribose 5-phosphate in the cytosol. Ribose-5-phosphate isomerase (EC 5.3.1.6), encoded by MMSYN1_0800.
- D-Fructose 6-phosphate + Glyceraldehyde 3-phosphate -> D-Erythrose 4-phosphate + D-Xylulose 5-phosphate in the cytosol. Transketolase (EC 2.2.1.1), encoded by MMSYN1_0316.

Subsystem: Pentose phosphate pathway